Pathway: Glycerophospholipid metabolism - Imperialibacter roseus
KEGG pathway iro00564
Organism: Imperialibacter roseus (Prokaryotes > Bacteria > Bacteroidota > Imperialibacter)
The steps and any description are KEGG's general ones. This genome's genes are matched to them by orthology.
Only part of this genome's gene assignments is listed here.
Class: Metabolism > Lipid metabolism

[Reactions]
CDP-diacylglycerol => Phosphatidylserine. CDP-diacylglycerol + L-Serine <=> CMP + Phosphatidylserine (R01800, EC 2.7.8.8). Catalysed by CDP-diacylglycerol---serine O-phosphatidyltransferase: pssA (RT717_20815).

[Modules complete in this genome]
Phosphatidylethanolamine (PE) biosynthesis, PA => PS => PE (M00093)
